Organism: Candidatus Accumulibacter phosphatis. Proteins placed by automatic annotation (unreviewed entries).

Sub-pathway: pyridoxal 5'-phosphate from pyridoxine 5'-phosphate
Step 1 of 1: pyridoxal 5'-phosphate synthase (EC 1.4.3.5). Genes: pdxH (ACCUM_4606, A0A5S4EGZ6)
  pyridoxine 5'-phosphate + O2 = pyridoxal 5'-phosphate + H2O2 [RHEA:15149]
  pyridoxamine 5'-phosphate + O2 + H2O = pyridoxal 5'-phosphate + H2O2 + NH4(+) [RHEA:15817]

Pathway: pyridoxal 5'-phosphate salvage (cofactor metabolism) in Candidatus Accumulibacter phosphatis.
